Organism: Cenchrus purpureus
Source: MapMan bin assignment (PLAZA 5.0)

Genes assigned to this bin (5):
GWHGAORA053162, GWHGAORA053987, GWHGAORA017259, GWHGAORA017243, GWHGAORA053517

MapMan bin: Phytohormone action > jasmonic acid > biosynthesis > OPC-8:CoA oxidase (ACX1)
Identifier: 11.7.1.8
Parent bin: Phytohormone action > jasmonic acid > biosynthesis
